phaeogem Pylaiella littoralis: sucrose degradation IV (sucrose phosphorylase)
Organism: Pylaiella littoralis
3 reactions and 18 genes.

1. ATP:D-fructose 6-phosphotransferase (FRUCTOKINASE-RXN)
   β-D-fructofuranose + ATP => H+ + β-D-fructofuranose 6-phosphate + ADP  (cytosol)
   Genes: (P_littoralis_Contig57_54_1) or (P_littoralis_Contig30_113_1) or (P_littoralis_Contig46_38_1) or (P_littoralis_Contig21_196_1)

2. beta-D-Glucose 6-phosphate ketol-isomerase (PGLUCISOM-RXN)
   α-D-glucose 6-phosphate <=> β-D-fructofuranose 6-phosphate  (cytosol)
   Genes: (P_littoralis_Contig512_3_1) or (P_littoralis_Contig174_29_6) or (P_littoralis_Contig515_18_7) or (P_littoralis_Contig154_92_1)

3. alpha-D-Glucose 1-phosphate 1,6-phosphomutase (PHOSPHOGLUCMUT-RXN)
   α-D-glucopyranose 1-phosphate <=> D-glucopyranose 6-phosphate  (cytosol)
   Genes: (P_littoralis_Contig161_61_1) or (P_littoralis_Contig10_144_2) or (P_littoralis_Contig31_4_1) or (P_littoralis_Contig605_1_3) or (P_littoralis_Contig449_27_1) or (P_littoralis_Contig15_25_1) or (P_littoralis_Contig186_115_1) or (P_littoralis_Contig688_17_1) or (P_littoralis_Contig994_13_1 and P_littoralis_Contig154_103_1 and P_littoralis_Contig15_25_1) or (P_littoralis_Contig994_13_1)